MapMan bin: Enzyme classification (part 1 of 2)
Species: Eragrostis curvula
Database: MapMan bin assignment (PLAZA 5.0)
Identifier: 50
Child terms with annotated genes: Enzyme classification > EC_1 oxidoreductases (1025); Enzyme classification > EC_2 transferases (1632); Enzyme classification > EC_3 hydrolases (354); Enzyme classification > EC_4 lyases (85); Enzyme classification > EC_5 isomerases (18); Enzyme classification > EC_6 ligases (16)

Enzyme classification > EC_1 oxidoreductases (1025):
EJB05_00018, EJB05_00744, EJB05_00745, EJB05_00750, EJB05_00829, EJB05_00951, EJB05_01218, EJB05_01240, EJB05_01806, EJB05_01815, EJB05_01961, EJB05_01982, EJB05_02152, EJB05_02443, EJB05_02444, EJB05_02587, EJB05_02600, EJB05_02634, EJB05_02846, EJB05_02850, EJB05_02852, EJB05_02861, EJB05_02862, EJB05_02863, EJB05_02864,
EJB05_02872, EJB05_02873, EJB05_02980, EJB05_03049, EJB05_03191, EJB05_03194, EJB05_03195, EJB05_03196, EJB05_03213, EJB05_03217, EJB05_03218, EJB05_03221, EJB05_03225, EJB05_03226, EJB05_03262, EJB05_03273, EJB05_03384, EJB05_03401, EJB05_03444, EJB05_03480, EJB05_03481, EJB05_03488, EJB05_03494, EJB05_03495, EJB05_03526,
EJB05_03555, EJB05_03594, EJB05_03596, EJB05_03599, EJB05_03660, EJB05_03662, EJB05_03915, EJB05_04111, EJB05_04177, EJB05_04322, EJB05_04340, EJB05_04350, EJB05_04352, EJB05_04353, EJB05_04367, EJB05_04383, EJB05_04391, EJB05_04577, EJB05_04580, EJB05_04582, EJB05_04601, EJB05_05008, EJB05_05011, EJB05_05012, EJB05_05023,
EJB05_05032, EJB05_05033, EJB05_05035, EJB05_05042, EJB05_05046, EJB05_05614, EJB05_05615, EJB05_05627, EJB05_05658, EJB05_05662, EJB05_05733, EJB05_05796, EJB05_05797, EJB05_05798, EJB05_05801, EJB05_05802, EJB05_05807, EJB05_05870, EJB05_05949, EJB05_05952, EJB05_05991, EJB05_05993, EJB05_05994, EJB05_06051, EJB05_06053,
EJB05_06094, EJB05_06209, EJB05_06210, EJB05_06211, EJB05_06319, EJB05_06438, EJB05_06447, EJB05_06449, EJB05_06450, EJB05_06451, EJB05_06471, EJB05_06476, EJB05_06512, EJB05_06513, EJB05_06523, EJB05_06524, EJB05_06527, EJB05_06538, EJB05_06539, EJB05_06540, EJB05_06541, EJB05_06544, EJB05_06550, EJB05_06553, EJB05_06554,
EJB05_06570, EJB05_06571, EJB05_06573, EJB05_06589, EJB05_06636, EJB05_06666, EJB05_06773, EJB05_06887, EJB05_07025, EJB05_07033, EJB05_07080, EJB05_07081, EJB05_07221, EJB05_07222, EJB05_07223, EJB05_07337, EJB05_07338, EJB05_07781, EJB05_07782, EJB05_08083, EJB05_08085, EJB05_08098, EJB05_08099, EJB05_08102, EJB05_08337,
EJB05_08347, EJB05_08426, EJB05_08432, EJB05_08433, EJB05_08631, EJB05_08632, EJB05_08774, EJB05_08815, EJB05_08825, EJB05_08826, EJB05_08828, EJB05_08867, EJB05_09165, EJB05_09171, EJB05_09172, EJB05_09174, EJB05_09200, EJB05_09222, EJB05_09223, EJB05_09250, EJB05_09322, EJB05_09324, EJB05_09334, EJB05_09740, EJB05_09972,
EJB05_10227, EJB05_10279, EJB05_10322, EJB05_10341, EJB05_10342, EJB05_10343, EJB05_10344, EJB05_10345, EJB05_10346, EJB05_10482, EJB05_10484, EJB05_10485, EJB05_10521, EJB05_10924, EJB05_10929, EJB05_10931, EJB05_10985, EJB05_10986, EJB05_10998, EJB05_10999, EJB05_11266, EJB05_11401, EJB05_11414, EJB05_11419, EJB05_11421,
EJB05_12009, EJB05_12157, EJB05_12232, EJB05_12234, EJB05_12237, EJB05_12331, EJB05_12365, EJB05_12623, EJB05_12628, EJB05_12992, EJB05_13007, EJB05_13241, EJB05_13244, EJB05_13246, EJB05_13253, EJB05_13500, EJB05_13988, EJB05_14002, EJB05_14670, EJB05_14949, EJB05_15015, EJB05_15016, EJB05_15020, EJB05_15021, EJB05_15022,
EJB05_15023, EJB05_15026, EJB05_15058, EJB05_15068, EJB05_15069, EJB05_15071, EJB05_15118, EJB05_15121, EJB05_15146, EJB05_15799, EJB05_15817, EJB05_15818, EJB05_15820, EJB05_15821, EJB05_15826, EJB05_15886, EJB05_16462, EJB05_16482, EJB05_16529, EJB05_16588, EJB05_16593, EJB05_16595, EJB05_16598, EJB05_16600, EJB05_16627,
EJB05_16628, EJB05_16629, EJB05_16630, EJB05_17024, EJB05_17099, EJB05_17308, EJB05_17627, EJB05_17713, EJB05_17716, EJB05_17731, EJB05_17732, EJB05_17742, EJB05_17743, EJB05_17744, EJB05_17745, EJB05_17753, EJB05_17756, EJB05_17757, EJB05_17758, EJB05_17762, EJB05_17763, EJB05_17764, EJB05_17769, EJB05_17816, EJB05_18126,
EJB05_18129, EJB05_18131, EJB05_18135, EJB05_18136, EJB05_18288, EJB05_18299, EJB05_18335, EJB05_18389, EJB05_18391, EJB05_18431, EJB05_18432, EJB05_18435, EJB05_18458, EJB05_18459, EJB05_18460, EJB05_18461, EJB05_18478, EJB05_18538, EJB05_18565, EJB05_18611, EJB05_18622, EJB05_18652, EJB05_18725, EJB05_18738, EJB05_18744,
EJB05_18824, EJB05_18826, EJB05_18828, EJB05_18882, EJB05_18883, EJB05_18886, EJB05_18888, EJB05_18896, EJB05_19001, EJB05_19019, EJB05_19135, EJB05_19185, EJB05_19306, EJB05_19491, EJB05_19670, EJB05_19742, EJB05_19754, EJB05_19879, EJB05_19887, EJB05_20061, EJB05_20530, EJB05_20543, EJB05_20545, EJB05_20559, EJB05_20596,
EJB05_20599, EJB05_20602, EJB05_20680, EJB05_20845, EJB05_20859, EJB05_20904, EJB05_20972, EJB05_21009, EJB05_21010, EJB05_21070, EJB05_21152, EJB05_21156, EJB05_21171, EJB05_21245, EJB05_21565, EJB05_21588, EJB05_21592, EJB05_21597, EJB05_21603, EJB05_21604, EJB05_21607, EJB05_21613, EJB05_21799, EJB05_21837, EJB05_22206,
EJB05_22207, EJB05_22209, EJB05_22283, EJB05_22315, EJB05_22338, EJB05_22403, EJB05_22404, EJB05_22405, EJB05_22456, EJB05_22459, EJB05_22516, EJB05_22547, EJB05_22647, EJB05_22752, EJB05_22778, EJB05_22805, EJB05_22868, EJB05_22870, EJB05_22871, EJB05_22872, EJB05_22881, EJB05_22888, EJB05_22890, EJB05_22907, EJB05_22916,
EJB05_22928, EJB05_22940, EJB05_22941, EJB05_22942, EJB05_22961, EJB05_23004, EJB05_23047, EJB05_23073, EJB05_23078, EJB05_23090, EJB05_23094, EJB05_23095, EJB05_23096, EJB05_23098, EJB05_23099, EJB05_23152, EJB05_23250, EJB05_23377, EJB05_23401, EJB05_23402, EJB05_23426, EJB05_23428, EJB05_23429, EJB05_23430, EJB05_23431,
EJB05_23642, EJB05_23644, EJB05_23659, EJB05_23677, EJB05_23746, EJB05_23778, EJB05_23785, EJB05_23817, EJB05_23829, EJB05_23912, EJB05_24055, EJB05_24145, EJB05_24226, EJB05_24277, EJB05_24303, EJB05_24448, EJB05_24473, EJB05_24888, EJB05_24908, EJB05_24909, EJB05_25635, EJB05_25636, EJB05_26173, EJB05_26181, EJB05_26182,
EJB05_26183, EJB05_26184, EJB05_26304, EJB05_26306, EJB05_26307, EJB05_26313, EJB05_26314, EJB05_26316, EJB05_26317, EJB05_26768, EJB05_26934, EJB05_26936, EJB05_27170, EJB05_27192, EJB05_27302, EJB05_27363, EJB05_27454, EJB05_27456, EJB05_27486, EJB05_27488, EJB05_27517, EJB05_27519, EJB05_27523, EJB05_27530, EJB05_27531,
EJB05_27678, EJB05_27679, EJB05_27680, EJB05_27681, EJB05_27727, EJB05_27729, EJB05_27812, EJB05_27814, EJB05_27864, EJB05_27868, EJB05_27869, EJB05_27914, EJB05_27915, EJB05_27918, EJB05_28014, EJB05_28188, EJB05_28250, EJB05_28257, EJB05_28265, EJB05_28339, EJB05_28370, EJB05_28424, EJB05_28443, EJB05_28482, EJB05_28486,
EJB05_28505, EJB05_28531, EJB05_28537, EJB05_28581, EJB05_28582, EJB05_28631, EJB05_28739, EJB05_28868, EJB05_28887, EJB05_28896, EJB05_28960, EJB05_29001, EJB05_29003, EJB05_29929, EJB05_30034, EJB05_30036, EJB05_30063, EJB05_30086, EJB05_30103, EJB05_30104, EJB05_30106, EJB05_30123, EJB05_30149, EJB05_30173, EJB05_30391,
EJB05_30397, EJB05_30466, EJB05_30545, EJB05_30546, EJB05_30597, EJB05_30616, EJB05_30889, EJB05_30891, EJB05_30892, EJB05_30893, EJB05_30894, EJB05_30895, EJB05_30896, EJB05_30897, EJB05_30898, EJB05_30899, EJB05_30900, EJB05_30909, EJB05_30911, EJB05_30912, EJB05_30913, EJB05_31084, EJB05_31126, EJB05_31128, EJB05_31240,
EJB05_31484, EJB05_31491, EJB05_31799, EJB05_31803, EJB05_31805, EJB05_31988, EJB05_31989, EJB05_31991, EJB05_31992, EJB05_32044, EJB05_32290, EJB05_32634, EJB05_32646, EJB05_32696, EJB05_32711, EJB05_32712, EJB05_32809, EJB05_32869, EJB05_32870, EJB05_32989, EJB05_33198, EJB05_33244, EJB05_33245, EJB05_33247, EJB05_33249,
EJB05_33475, EJB05_33703, EJB05_33733, EJB05_33735, EJB05_33759, EJB05_33801, EJB05_33807, EJB05_33816, EJB05_34158, EJB05_34160, EJB05_34161, EJB05_34163, EJB05_34542, EJB05_34759, EJB05_34811, EJB05_34812, EJB05_34985, EJB05_35236, EJB05_35472, EJB05_35566, EJB05_35568, EJB05_35604, EJB05_35605, EJB05_35607, EJB05_35608,
EJB05_35746, EJB05_35754, EJB05_35820, EJB05_35822, EJB05_35823, EJB05_35848, EJB05_35854, EJB05_35858, EJB05_35859, EJB05_35952, EJB05_36126, EJB05_36393, EJB05_36465, EJB05_36502, EJB05_36833, EJB05_36925, EJB05_37026, EJB05_37094, EJB05_37095, EJB05_37096, EJB05_37097, EJB05_37101, EJB05_37109, EJB05_37110, EJB05_37111,
EJB05_37114, EJB05_37115, EJB05_37116, EJB05_37122, EJB05_37123, EJB05_37124, EJB05_37125, EJB05_37126, EJB05_37145, EJB05_37295, EJB05_37299, EJB05_37300, EJB05_37301, EJB05_37302, EJB05_37425, EJB05_37427, EJB05_37428, EJB05_37429, EJB05_37433, EJB05_37434, EJB05_37704, EJB05_37722, EJB05_37724, EJB05_37725, EJB05_37760,
EJB05_37762, EJB05_37781, EJB05_37782, EJB05_37964, EJB05_37968, EJB05_38045, EJB05_38046, EJB05_38047, EJB05_38053, EJB05_38054, EJB05_38055, EJB05_38056, EJB05_38059, EJB05_38061, EJB05_38062, EJB05_38099, EJB05_38221, EJB05_38269, EJB05_38388, EJB05_38405, EJB05_38539, EJB05_38578, EJB05_38579, EJB05_38580, EJB05_38581,
EJB05_38582, EJB05_38584, EJB05_38586, EJB05_38587, EJB05_38588, EJB05_38589, EJB05_38591, EJB05_38592, EJB05_38594, EJB05_38595, EJB05_38596, EJB05_38603, EJB05_38664, EJB05_38674, EJB05_38740, EJB05_38815, EJB05_38876, EJB05_38878, EJB05_38881, EJB05_38911, EJB05_38914, EJB05_38918, EJB05_38968, EJB05_38994, EJB05_39031,
EJB05_39037, EJB05_39060, EJB05_39125, EJB05_39178, EJB05_39179, EJB05_39321, EJB05_39620, EJB05_39642, EJB05_39645, EJB05_39779, EJB05_39877, EJB05_39879, EJB05_40038, EJB05_40043, EJB05_40343, EJB05_40363, EJB05_40367, EJB05_40419, EJB05_40426, EJB05_40583, EJB05_40624, EJB05_40625, EJB05_40632, EJB05_40633, EJB05_40637,
EJB05_40928, EJB05_41174, EJB05_41193, EJB05_41194, EJB05_41195, EJB05_41199, EJB05_41200, EJB05_41291, EJB05_41301, EJB05_41302, EJB05_41307, EJB05_41308, EJB05_41415, EJB05_41454, EJB05_41472, EJB05_41574, EJB05_41575, EJB05_41576, EJB05_41578, EJB05_41579, EJB05_41651, EJB05_41677, EJB05_41678, EJB05_41682, EJB05_41738,
EJB05_41754, EJB05_41755, EJB05_41756, EJB05_41757, EJB05_41758, EJB05_41759, EJB05_41760, EJB05_41761, EJB05_41762, EJB05_41763, EJB05_41959, EJB05_42254, EJB05_42472, EJB05_42473, EJB05_42474, EJB05_42623, EJB05_42713, EJB05_42802, EJB05_42880, EJB05_42881, EJB05_42944, EJB05_42946, EJB05_42947, EJB05_42948, EJB05_42956,
EJB05_42959, EJB05_43180, EJB05_43209, EJB05_43210, EJB05_43211, EJB05_43214, EJB05_43215, EJB05_43216, EJB05_43261, EJB05_43291, EJB05_43322, EJB05_43323, EJB05_43735, EJB05_43761, EJB05_44036, EJB05_44600, EJB05_44608, EJB05_44815, EJB05_44852, EJB05_44919, EJB05_44920, EJB05_44954, EJB05_44955, EJB05_44958, EJB05_44959,
EJB05_44960, EJB05_44963, EJB05_44964, EJB05_44966, EJB05_44974, EJB05_45199, EJB05_45219, EJB05_45220, EJB05_45355, EJB05_45415, EJB05_45684, EJB05_45685, EJB05_45691, EJB05_45740, EJB05_45741, EJB05_45752, EJB05_45868, EJB05_45990, EJB05_46015, EJB05_46076, EJB05_46507, EJB05_46508, EJB05_46518, EJB05_46520, EJB05_46585,
EJB05_46636, EJB05_46798, EJB05_46800, EJB05_46847, EJB05_46852, EJB05_47037, EJB05_47055, EJB05_47063, EJB05_47093, EJB05_47094, EJB05_47095, EJB05_47096, EJB05_47106, EJB05_47116, EJB05_47118, EJB05_47126, EJB05_47127, EJB05_47128, EJB05_47173, EJB05_47199, EJB05_47443, EJB05_47444, EJB05_47445, EJB05_47452, EJB05_47453,
EJB05_47468, EJB05_47471, EJB05_47493, EJB05_47560, EJB05_47753, EJB05_47791, EJB05_47797, EJB05_47815, EJB05_47821, EJB05_48090, EJB05_48345, EJB05_48647, EJB05_48657, EJB05_48804, EJB05_48812, EJB05_48814, EJB05_48816, EJB05_48817, EJB05_48970, EJB05_49133, EJB05_49193, EJB05_49196, EJB05_49197, EJB05_49222, EJB05_49223,
EJB05_49224, EJB05_49513, EJB05_49552, EJB05_49584, EJB05_49761, EJB05_49770, EJB05_49771, EJB05_49981, EJB05_49982, EJB05_49985, EJB05_50073, EJB05_50091, EJB05_50171, EJB05_50445, EJB05_50448, EJB05_50554, EJB05_50560, EJB05_50666, EJB05_50818, EJB05_50822, EJB05_50824, EJB05_50860, EJB05_50862, EJB05_50863, EJB05_50866,
EJB05_50868, EJB05_50872, EJB05_50874, EJB05_50875, EJB05_50877, EJB05_51024, EJB05_51246, EJB05_51441, EJB05_51442, EJB05_51477, EJB05_51478, EJB05_51479, EJB05_51826, EJB05_51850, EJB05_51896, EJB05_51937, EJB05_51975, EJB05_52040, EJB05_52043, EJB05_52048, EJB05_52049, EJB05_52050, EJB05_52051, EJB05_52072, EJB05_52074,
EJB05_52098, EJB05_52158, EJB05_52174, EJB05_52175, EJB05_52182, EJB05_52183, EJB05_52184, EJB05_52185, EJB05_52186, EJB05_52188, EJB05_52225, EJB05_52237, EJB05_52240, EJB05_52326, EJB05_52342, EJB05_52527, EJB05_52530, EJB05_52531, EJB05_52532, EJB05_52535, EJB05_52537, EJB05_52538, EJB05_52539, EJB05_52540, EJB05_52663,
EJB05_52697, EJB05_52771, EJB05_52781, EJB05_52784, EJB05_52785, EJB05_52787, EJB05_52792, EJB05_52794, EJB05_52799, EJB05_52801, EJB05_52893, EJB05_52894, EJB05_52895, EJB05_52939, EJB05_52962, EJB05_53203, EJB05_53245, EJB05_53246, EJB05_53250, EJB05_53253, EJB05_53254, EJB05_53293, EJB05_53336, EJB05_53372, EJB05_53416,
EJB05_53674, EJB05_53675, EJB05_53736, EJB05_53759, EJB05_53764, EJB05_53767, EJB05_53769, EJB05_53772, EJB05_53774, EJB05_53782, EJB05_53786, EJB05_53790, EJB05_53964, EJB05_53975, EJB05_54126, EJB05_54167, EJB05_54255, EJB05_54256, EJB05_54257, EJB05_54259, EJB05_54260, EJB05_54452, EJB05_54460, EJB05_54497, EJB05_54528,
EJB05_54530, EJB05_54531, EJB05_54533, EJB05_54538, EJB05_54539, EJB05_54540, EJB05_54541, EJB05_54542, EJB05_54543, EJB05_54544, EJB05_54753, EJB05_54782, EJB05_54796, EJB05_54925, EJB05_54926, EJB05_55065, EJB05_55080, EJB05_55083, EJB05_55314, EJB05_55326, EJB05_55431, EJB05_55464, EJB05_55529, EJB05_55551, EJB05_55731,
EJB05_56000, EJB05_56107, EJB05_56208, EJB05_56281, EJB05_56326, EJB05_56328, EJB05_56378, EJB05_56379, EJB05_56522, EJB05_56628, EJB05_56690, EJB05_56691, EJB05_56773, EJB05_56885, EJB05_56920, EJB05_56923, EJB05_56974, EJB05_57123, EJB05_57263, EJB05_57342, EJB05_57645, EJB05_57736, EJB05_57768, EJB05_57972, EJB05_58070

Enzyme classification > EC_2 transferases (1632):
EJB05_52906, EJB05_57873, EJB05_00990, EJB05_11990, EJB05_47333, EJB05_45891, EJB05_06357, EJB05_13299, EJB05_55115, EJB05_47250, EJB05_49023, EJB05_40581, EJB05_48901, EJB05_33798, EJB05_23108, EJB05_51214, EJB05_38503, EJB05_00454, EJB05_49135, EJB05_42866, EJB05_29274, EJB05_32963, EJB05_22514, EJB05_00631, EJB05_49194,
EJB05_15388, EJB05_15113, EJB05_13564, EJB05_27494, EJB05_11363, EJB05_56874, EJB05_46802, EJB05_47916, EJB05_02244, EJB05_55964, EJB05_49779, EJB05_45726, EJB05_42700, EJB05_36826, EJB05_55358, EJB05_26951, EJB05_52650, EJB05_47341, EJB05_50927, EJB05_04424, EJB05_51361, EJB05_07465, EJB05_27495, EJB05_54751, EJB05_28067,
EJB05_21229, EJB05_44170, EJB05_17451, EJB05_36733, EJB05_29575, EJB05_09224, EJB05_53795, EJB05_23074, EJB05_53986, EJB05_16007, EJB05_57284, EJB05_15184, EJB05_15296, EJB05_52161, EJB05_02149, EJB05_20296, EJB05_27966, EJB05_02970, EJB05_23028, EJB05_30089, EJB05_22980, EJB05_07951, EJB05_55963, EJB05_46315, EJB05_21719,
EJB05_18320, EJB05_56027, EJB05_22350, EJB05_02667, EJB05_25982, EJB05_19801, EJB05_15987, EJB05_51137, EJB05_17306, EJB05_55727, EJB05_28101, EJB05_51885, EJB05_50919, EJB05_32965, EJB05_13315, EJB05_48278, EJB05_52456, EJB05_41333, EJB05_31635, EJB05_49317, EJB05_32201, EJB05_09202, EJB05_41829, EJB05_16524, EJB05_28851,
EJB05_27784, EJB05_32470, EJB05_13346, EJB05_24738, EJB05_29362, EJB05_29505, EJB05_16976, EJB05_20022, EJB05_38666, EJB05_38379, EJB05_51013, EJB05_00507, EJB05_25077, EJB05_00263, EJB05_42671, EJB05_35220, EJB05_46313, EJB05_34888, EJB05_13327, EJB05_29117, EJB05_09349, EJB05_42701, EJB05_26729, EJB05_52902, EJB05_50654,
EJB05_39171, EJB05_42710, EJB05_22366, EJB05_17803, EJB05_28104, EJB05_04844, EJB05_48434, EJB05_32931, EJB05_26010, EJB05_46578, EJB05_12058, EJB05_36194, EJB05_42711, EJB05_31219, EJB05_49205, EJB05_19412, EJB05_43893, EJB05_41294, EJB05_33160, EJB05_36719, EJB05_54750, EJB05_29261, EJB05_36188, EJB05_23041, EJB05_47317,
EJB05_27683, EJB05_06243, EJB05_43873, EJB05_08440, EJB05_11864, EJB05_53388, EJB05_31012, EJB05_18324, EJB05_29128, EJB05_10251, EJB05_21706, EJB05_48416, EJB05_15127, EJB05_57067, EJB05_56026, EJB05_32659, EJB05_28254, EJB05_18749, EJB05_05008, EJB05_48312, EJB05_22732, EJB05_14501, EJB05_54371, EJB05_28063, EJB05_19763,
EJB05_16539, EJB05_30919, EJB05_27087, EJB05_29396, EJB05_49182, EJB05_54622, EJB05_24311, EJB05_55620, EJB05_36728, EJB05_34918, EJB05_11865, EJB05_37855, EJB05_42626, EJB05_03246, EJB05_01440, EJB05_28092, EJB05_26698, EJB05_41584, EJB05_09767, EJB05_31152, EJB05_28514, EJB05_53929, EJB05_12441, EJB05_44676, EJB05_09838,
EJB05_45927, EJB05_41432, EJB05_02510, EJB05_24309, EJB05_44923, EJB05_09610, EJB05_12429, EJB05_17833, EJB05_09372, EJB05_15658, EJB05_44615, EJB05_42744, EJB05_47338, EJB05_15989, EJB05_55382, EJB05_02092, EJB05_16918, EJB05_42887, EJB05_36562, EJB05_47345, EJB05_29361, EJB05_00442, EJB05_57331, EJB05_32209, EJB05_02105,
EJB05_36727, EJB05_33577, EJB05_45250, EJB05_28105, EJB05_04985, EJB05_42346, EJB05_36604, EJB05_27885, EJB05_48461, EJB05_00192, EJB05_55940, EJB05_41147, EJB05_25384, EJB05_50568, EJB05_12407, EJB05_53700, EJB05_14717, EJB05_13377, EJB05_08530, EJB05_38585, EJB05_32255, EJB05_54493, EJB05_05109, EJB05_07886, EJB05_01006,
EJB05_05241, EJB05_55278, EJB05_41993, EJB05_24254, EJB05_40515, EJB05_32100, EJB05_04987, EJB05_29925, EJB05_45058, EJB05_51575, EJB05_02144, EJB05_37914, EJB05_52471, EJB05_36238, EJB05_23846, EJB05_34291, EJB05_35529, EJB05_24589, EJB05_29380, EJB05_43868, EJB05_12433, EJB05_10515, EJB05_34937, EJB05_37069, EJB05_42929,
EJB05_28124, EJB05_34770, EJB05_46511, EJB05_35356, EJB05_46226, EJB05_24301, EJB05_26983, EJB05_26710, EJB05_37050, EJB05_43916, EJB05_36249, EJB05_29394, EJB05_52472, EJB05_13250, EJB05_28316, EJB05_13375, EJB05_26940, EJB05_45466, EJB05_16533, EJB05_26952, EJB05_13387, EJB05_26030, EJB05_58062, EJB05_43986, EJB05_50446,
EJB05_36231, EJB05_36742, EJB05_37020, EJB05_22454, EJB05_48318, EJB05_49742, EJB05_22180, EJB05_58074, EJB05_33294, EJB05_29401, EJB05_46021, EJB05_31156, EJB05_17795, EJB05_02966, EJB05_44667, EJB05_45929, EJB05_08666, EJB05_17065, EJB05_02818, EJB05_57461, EJB05_25996, EJB05_50571, EJB05_48047, EJB05_02508, EJB05_57471,
EJB05_00466, EJB05_05089, EJB05_26941, EJB05_06070, EJB05_01941, EJB05_28053, EJB05_40651, EJB05_48423, EJB05_14976, EJB05_24317, EJB05_36808, EJB05_05091, EJB05_26060, EJB05_29926, EJB05_08442, EJB05_14027, EJB05_46325, EJB05_37048, EJB05_57200, EJB05_17034, EJB05_46940, EJB05_27065, EJB05_33220, EJB05_14614, EJB05_22489,
EJB05_15135, EJB05_24737, EJB05_36958, EJB05_52929, EJB05_12369, EJB05_28342, EJB05_05244, EJB05_49741, EJB05_32468, EJB05_45483, EJB05_35849, EJB05_45479, EJB05_38821, EJB05_51616, EJB05_47285, EJB05_47362, EJB05_13330, EJB05_57472, EJB05_29271, EJB05_30628, EJB05_34913, EJB05_41435, EJB05_12437, EJB05_46613, EJB05_47479,
EJB05_58069, EJB05_24889, EJB05_28749, EJB05_26712, EJB05_49687, EJB05_06111, EJB05_48322, EJB05_37065, EJB05_40769, EJB05_39357, EJB05_36896, EJB05_36128, EJB05_45730, EJB05_22983, EJB05_27140, EJB05_48429, EJB05_47488, EJB05_15204, EJB05_36241, EJB05_36176, EJB05_27067, EJB05_55514, EJB05_55512, EJB05_07765, EJB05_56888,
EJB05_31745, EJB05_40255, EJB05_20338, EJB05_33219, EJB05_17305, EJB05_12076, EJB05_05639, EJB05_10640, EJB05_29276, EJB05_26875, EJB05_03665, EJB05_17805, EJB05_48280, EJB05_00516, EJB05_02266, EJB05_12439, EJB05_00207, EJB05_05537, EJB05_05633, EJB05_48920, EJB05_14970, EJB05_34534, EJB05_28224, EJB05_27133, EJB05_43096,
EJB05_27956, EJB05_55276, EJB05_07760, EJB05_13135, EJB05_45204, EJB05_02520, EJB05_52366, EJB05_26697, EJB05_36967, EJB05_51617, EJB05_54356, EJB05_22471, EJB05_02506, EJB05_31640, EJB05_14179, EJB05_20793, EJB05_29185, EJB05_12145, EJB05_51845, EJB05_28317, EJB05_27890, EJB05_33263, EJB05_33231, EJB05_44668, EJB05_33599,
EJB05_35833, EJB05_15644, EJB05_41410, EJB05_28670, EJB05_53744, EJB05_24906, EJB05_01539, EJB05_43923, EJB05_40416, EJB05_00444, EJB05_28207, EJB05_08667, EJB05_09684, EJB05_18976, EJB05_46606, EJB05_21201, EJB05_32208, EJB05_26261, EJB05_30242, EJB05_46624, EJB05_00659, EJB05_45500, EJB05_49980, EJB05_13347, EJB05_05643,
EJB05_38654, EJB05_26341, EJB05_41411, EJB05_50008, EJB05_26069, EJB05_57641, EJB05_55667, EJB05_23908, EJB05_24243, EJB05_24043, EJB05_48305, EJB05_47347, EJB05_38186, EJB05_43044, EJB05_13300, EJB05_37771, EJB05_57635, EJB05_16315, EJB05_02157, EJB05_47329, EJB05_41421, EJB05_42682, EJB05_44594, EJB05_42327, EJB05_55442,
EJB05_20995, EJB05_49014, EJB05_40195, EJB05_52881, EJB05_33591, EJB05_53046, EJB05_26728, EJB05_29025, EJB05_02954, EJB05_25378, EJB05_54547, EJB05_02964, EJB05_49018, EJB05_24256, EJB05_19425, EJB05_12412, EJB05_32251, EJB05_14812, EJB05_17798, EJB05_15241, EJB05_37024, EJB05_50083, EJB05_29165, EJB05_19182, EJB05_50963,
EJB05_11361, EJB05_09476, EJB05_49315, EJB05_31739, EJB05_32113, EJB05_06019, EJB05_12484, EJB05_53292, EJB05_55953, EJB05_23136, EJB05_32249, EJB05_32878, EJB05_43987, EJB05_48173, EJB05_39934, EJB05_25737, EJB05_56640, EJB05_13223, EJB05_36198, EJB05_09832, EJB05_08665, EJB05_36191, EJB05_16599, EJB05_20645, EJB05_43750
